Cytoskeleton organisation > microfilament network > actin polymerisation > SCAR/WAVE ARP2/3-activating complex
Physcomitrium patens, MapMan bin assignment (MapMan store resource 542)

Identifier: 20.2.2.2
Parent bin: Cytoskeleton organisation > microfilament network > actin polymerisation
Child terms with annotated genes: Cytoskeleton organisation > microfilament network > actin polymerisation > SCAR/WAVE ARP2/3-activating complex > component PIROGI (2); Cytoskeleton organisation > microfilament network > actin polymerisation > SCAR/WAVE ARP2/3-activating complex > component NAP1 (2); Cytoskeleton organisation > microfilament network > actin polymerisation > SCAR/WAVE ARP2/3-activating complex > component BRK1 (1); Cytoskeleton organisation > microfilament network > actin polymerisation > SCAR/WAVE ARP2/3-activating complex > component SCAR (7); Cytoskeleton organisation > microfilament network > actin polymerisation > SCAR/WAVE ARP2/3-activating complex > component ABIL (2)

Cytoskeleton organisation > microfilament network > actin polymerisation > SCAR/WAVE ARP2/3-activating complex > component PIROGI (2):
pp3c21_8020v3.1, pp3c2_6040v3.1

Cytoskeleton organisation > microfilament network > actin polymerisation > SCAR/WAVE ARP2/3-activating complex > component NAP1 (2):
- pp3c1_6150v3.1
- pp3c11_1080v3.1

Cytoskeleton organisation > microfilament network > actin polymerisation > SCAR/WAVE ARP2/3-activating complex > component BRK1 (1):
pp3c8_2740v3.1

Cytoskeleton organisation > microfilament network > actin polymerisation > SCAR/WAVE ARP2/3-activating complex > component SCAR (7):
- pp3c22_7740v3.1
- pp3c14_26040v3.1
- pp3c1_600v3.1
- pp3c1_39840v3.1
- pp3c2_28820v3.1
- pp3c2_8430v3.1
- pp3c17_12560v3.1

Cytoskeleton organisation > microfilament network > actin polymerisation > SCAR/WAVE ARP2/3-activating complex > component ABIL (2):
pp3c14_140v3.1, pp3c9_18150v3.1
